Organism: Aegilops tauschii
Source: MapMan bin assignment (PLAZA 5.0)

Genes assigned to this bin (3):
- AET7Gv20773500
- AET3Gv20530800
- AET3Gv20588400

MapMan bin: Solute transport > channels > CorA family > metal cation transporter (CorA)
Identifier: 24.3.3.2
Parent bin: Solute transport > channels > CorA family
